One subsystem of EMBL GEMs Streptomyces phaeochromogenes NRRL B 1248, a genome-scale metabolic model of Streptomyces phaeochromogenes NRRL B 1248: 127 reactions and 126 genes.
The model file names no subsystems; reactions are grouped by the subsystem or pathway that their identifiers have in BiGG, VMH, KEGG or MetaCyc, so a group may be only a fragment of its pathway.

reaction | equation | compartment | EC | gene rule | PMID
4-amino-4-deoxychorismate synthase | Chorismate + L-Glutamine => 4-amino-4-deoxychorismate + L-Glutamate | cytosol | 2.6.1.85 | WP_055618072.1 or (WP_055612066.1 and WP_055618072.1) or (OG437_RS25090 and WP_055618072.1) | -
4-aminobenzoate synthase | 4-amino-4-deoxychorismate => 4-Aminobenzoate + H+ + Pyruvate | cytosol | 4.1.3.38 | WP_055615273.1 or WP_055618072.1 | -
Dihydropteroate synthase | 4-Aminobenzoate + 6-hydroxymethyl-dihydropterin pyrophosphate => Dihydropteroate + Diphosphate | cytosol | 2.5.1.15 | folP or WP_079052770.1 | -
Dihydrofolate synthase | ATP + Dihydropteroate + L-Glutamate => ADP + 7,8-Dihydrofolate + H+ + Phosphate | cytosol | 6.3.2.17 | folC | -
Dihydrofolate reductase | 7,8-Dihydrofolate + H+ + NADPH <=> NADP+ + 5,6,7,8-Tetrahydrofolate | cytosol | 1.5.1.3 | WP_055618751.1 | -
1-deoxy-D-xylulose 5-phosphate synthase | Glyceraldehyde 3-phosphate + H+ + Pyruvate => CO2 + 1-deoxy-D-xylulose 5-phosphate | cytosol | 2.2.1.7 | WP_055614341.1 | -
1-deoxy-D-xylulose reductoisomerase | 1-deoxy-D-xylulose 5-phosphate + H+ + NADPH => 2-C-methyl-D-erythritol 4-phosphate + NADP+ | cytosol | 1.1.1.267 | WP_055616507.1 | -
2-C-methyl-D-erythritol 4-phosphate cytidylyltransferase | 2-C-methyl-D-erythritol 4-phosphate + CTP + H+ => 4-(cytidine 5'-diphospho)-2-C-methyl-D-erythritol + Diphosphate | cytosol | 2.7.7.60 | - | -
4-(cytidine 5'-diphospho)-2-C-methyl-D-erythritol kinase | 4-(cytidine 5'-diphospho)-2-C-methyl-D-erythritol + ATP => 2-phospho-4-(cytidine 5'-diphospho)-2-C-methyl-D-erythritol + ADP + H+ | cytosol | 2.7.1.148 | WP_055615674.1 | -
2-C-methyl-D-erythritol 2,4-cyclodiphosphate synthase | 2-phospho-4-(cytidine 5'-diphospho)-2-C-methyl-D-erythritol => 2-C-methyl-D-erythritol 2,4-cyclodiphosphate + CMP | cytosol | 4.6.1.12 | - | -
2C-methyl-D-erythritol 2,4 cyclodiphosphate dehydratase | 2-C-methyl-D-erythritol 2,4-cyclodiphosphate + NADH => 1-hydroxy-2-methyl-2-(E)-butenyl 4-diphosphate + H2O + NAD+ | cytosol | - | WP_055613636.1 or ispG | -
1-hydroxy-2-methyl-2-(E)-butenyl 4-diphosphate reductase (dmpp) | H+ + 1-hydroxy-2-methyl-2-(E)-butenyl 4-diphosphate + NADH => Dimethylallyl diphosphate + H2O + NAD+ | cytosol | 1.17.1.2 | rpsA or WP_079053175.1 | -
Dimethylallyltranstransferase | Dimethylallyl diphosphate + Isopentenyl diphosphate => Geranyl diphosphate + Diphosphate | cytosol | 2.5.1.1 | OG437_RS21150 or OG437_RS41665 | -
Geranyltranstransferase | Geranyl diphosphate + Isopentenyl diphosphate => Farnesyl diphosphate + Diphosphate | cytosol | 2.5.1.10 | WP_055614474.1 or OG437_RS21150 or WP_055616160.1 | -
Octaprenyl pyrophosphate synthase | Farnesyl diphosphate + 5 Isopentenyl diphosphate => All-trans-Octaprenyl diphosphate + 5 Diphosphate | cytosol | 2.5.1.90 | OG437_RS21150 | -
1,4-dihydroxy-2-naphthoate octaprenyltransferase | 1,4-Dihydroxy-2-naphthoate + All-trans-Octaprenyl diphosphate => 2-Demethylmenaquinone 8 + CO2 + H+ + Diphosphate | cytosol | - | - | -
S-adenosylmethione:2-demethylmenaquinone methyltransferase | 2-Demethylmenaquinone 8 + S-Adenosyl-L-methionine => S-Adenosyl-L-homocysteine + H+ + Menaquinone 8 | cytosol | - | WP_055610208.1 or WP_055615375.1 or WP_055618309.1 | -
1,4-dihydroxy-2-naphthoate octaprenyltransferase | 1,4-Dihydroxy-2-naphthoate + H+ + All-trans-Octaprenyl diphosphate => 2-Demethylmenaquinol 8 + CO2 + Diphosphate | cytosol | 2.5.1.74 | WP_055616807.1 and WP_055616808.1 | -
S-adenosylmethione:2-demthylmenaquinole methyltransferase (menaquinone 8) | 2-Demethylmenaquinol 8 + S-Adenosyl-L-methionine => S-Adenosyl-L-homocysteine + H+ + Menaquinol 8 | cytosol | 2.1.1.163 | WP_055612169.1 or WP_055615375.1 or WP_055618116.1 | -
Isopentenyl-diphosphate D-isomerase | Isopentenyl diphosphate <=> Dimethylallyl diphosphate | cytosol | 5.3.3.2 | idi or WP_055616238.1 | -
1-hydroxy-2-methyl-2-(E)-butenyl 4-diphosphate reductase (ipdp) | H+ + 1-hydroxy-2-methyl-2-(E)-butenyl 4-diphosphate + NADH => H2O + Isopentenyl diphosphate + NAD+ | cytosol | 1.17.1.2 | rpsA or WP_079053175.1 | -
Pyridoxine 5'-phosphate synthase | 1-deoxy-D-xylulose 5-phosphate + NAD+ + O-Phospho-4-hydroxy-L-threonine => CO2 + H+ + 2 H2O + NADH + Pyridoxine 5'-phosphate + Phosphate | cytosol | - | - | -
Pyridoxine 5'-phosphate oxidase | O2 + Pyridoxine 5'-phosphate => Hydrogen peroxide + Pyridoxal 5'-phosphate | cytosol | 1.4.3.5 | pdxH or WP_055617049.1 or WP_055617754.1 | -
D-alanine transaminase | D-Alanine + Pyridoxal 5'-phosphate => Pyridoxamine 5'-phosphate + Pyruvate | cytosol | - | OG437_RS30255 or WP_079053413.1 | -
Hypothetical enyme | H2O + Pyridoxamine 5'-phosphate => Phosphate + Pyridoxamine | cytosol | 3.1.3.74 | OG437_RS19240 | -
Pyridoxamine 5'-phosphate oxidase | H2O + O2 + Pyridoxamine 5'-phosphate => Hydrogen peroxide + Ammonium + Pyridoxal 5'-phosphate | cytosol | 1.4.3.5 | pdxH or WP_055617754.1 | -
Alanine transaminase | L-Alanine + Pyridoxal 5'-phosphate => Pyridoxamine 5'-phosphate + Pyruvate | cytosol | - | OG437_RS30255 or WP_079053413.1 | -
Pyridoxal 5-phosphate phosphatase | H2O + Pyridoxal 5'-phosphate => Phosphate + Pyridoxal | cytosol | 3.1.3.74 | WP_055613979.1 or OG437_RS19240 or WP_079053163.1 | -
Pyridoxal kinase | ATP + Pyridoxal => ADP + H+ + Pyridoxal 5'-phosphate | cytosol | 2.7.1.35 | - | -
Pyridoxine 5-phosphate phosphatase | H2O + Pyridoxine 5'-phosphate => Phosphate + Pyridoxine | cytosol | 3.1.3.74 | OG437_RS19240 or WP_079053163.1 | -
Thiazole phosphate synthesis | ATP + L-Cysteine + 1-deoxy-D-xylulose 5-phosphate + L-Tyrosine => 4-Methyl-5-(2-phosphoethyl)-thiazole + L-Alanine + AMP + CO2 + H+ + H2O + Diphosphate + 4-Hydroxy-benzyl alcohol | cytosol | - | WP_055612072.1 or WP_055612074.1 | -
Thiamine-phosphate diphosphorylase | 2-Methyl-4-amino-5-hydroxymethylpyrimidine diphosphate + 4-Methyl-5-(2-phosphoethyl)-thiazole + H+ => Diphosphate + Thiamin monophosphate | cytosol | 2.5.1.3 | WP_055612076.1 or WP_055614019.1 | -
Thiamine-phosphate kinase | ATP + Thiamin monophosphate => ADP + Thiamine diphosphate | cytosol | 2.7.4.16 | OG437_RS34000 or WP_079052973.1 | -
Acidphosphatase | 2 H2O + Thiamine diphosphate => H+ + 2 Phosphate + Thiamin | cytosol | 3.1.3.2 | WP_055614084.1 | -
Thiamine kinase | ATP + Thiamin => ADP + H+ + Thiamin monophosphate | cytosol | 2.7.1.89 | - | -
Gamma-glutamylcysteine synthetase | ATP + L-Cysteine + L-Glutamate => ADP + Gamma-L-Glutamyl-L-cysteine + H+ + Phosphate | cytosol | 6.3.2.2 | WP_055617742.1 | -
Glutathione synthetase | ATP + Gamma-L-Glutamyl-L-cysteine + Glycine => ADP + Reduced glutathione + H+ + Phosphate | cytosol | 6.3.2.3 | - | -
Formaldehyde glutathione ligase (spontaneous) | Formaldehyde + Reduced glutathione <=> Hydroxymethylglutathione | cytosol | 4.4.1.22 | none (spontaneous) | -
Formaldehyde dehydrogenase | Hydroxymethylglutathione + NAD+ <=> S-Formylglutathione + H+ + NADH | cytosol | 1.1.1, 1.1.1.284 | WP_055615549.1 or WP_055618803.1 | -
S-Formylglutathione hydralase | S-Formylglutathione + H2O => Formate + Reduced glutathione + H+ | cytosol | 3.1.2.12 | WP_055611712.1 | -
Glutathione oxidoreductase | Oxidized glutathione + H+ + NADPH <=> 2 Reduced glutathione + NADP+ | cytosol | 1.8.1.7 | WP_079053352.1 | -
Glutamyl-tRNA synthetase | ATP + L-Glutamate + TRNA (Glu) => AMP + L-Glutamyl-tRNA(Glu) + Diphosphate | cytosol | 6.1.1.24 | - | -
Glutamyl-tRNA reductase | L-Glutamyl-tRNA(Glu) + H+ + NADPH => L-Glutamate 1-semialdehyde + NADP+ + TRNA (Glu) | cytosol | 1.2.1.70 | WP_079053448.1 | -
Glutamate-1-semialdehyde aminotransferase | L-Glutamate 1-semialdehyde <=> 5-Amino-4-oxopentanoate | cytosol | 5.4.3.8 | WP_055611090.1 or WP_055615348.1 | -
Porphobilinogen synthase | 2 5-Amino-4-oxopentanoate => H+ + 2 H2O + Porphobilinogen | cytosol | 4.2.1.24 | WP_055616609.1 | -
Hydroxymethylbilane synthase | H2O + 4 Porphobilinogen => Hydroxymethylbilane + 4 Ammonium | cytosol | 4.3.1.8 | hemC or hemC | -
Uroporphyrinogen-III synthase | Hydroxymethylbilane => H2O + Uroporphyrinogen III | cytosol | 4.2.1.75 | OG437_RS22020 | -
Uroporphyrinogen decarboxylase (uroporphyrinogen III) | 4 H+ + Uroporphyrinogen III => 4 CO2 + Coproporphyrinogen III | cytosol | 4.1.1.37 | WP_055616734.1 | -
Coproporphyrinogen oxidase (O2 required) | Coproporphyrinogen III + 2 H+ + O2 => 2 CO2 + 2 H2O + Protoporphyrinogen IX | cytosol | 1.3.3.3 | - | -
Protoporphyrinogen oxidase (aerobic) | 1.5 O2 + Protoporphyrinogen IX => 3 H2O + Protoporphyrin | cytosol | 1.3.3.4 | WP_055614266.1 or prmC or WP_055616741.1 | -
Ferrochelatase | Fe2+ + Protoporphyrin => 2 H+ + Protoheme | cytosol | 4.99.1.1 | WP_055615443.1 | -
Protoporphyrinogen oxidase (anaerobic) | 3 Fumarate + Protoporphyrinogen IX => Protoporphyrin + 3 Succinate | cytosol | 1.3.3.4 | WP_055614266.1 | -
O-Phospho-4-hydroxy-L-threonine:2-oxoglutarate aminotransferase | L-Glutamate + 2-Oxo-3-hydroxy-4-phosphobutanoate <=> 2-Oxoglutarate + O-Phospho-4-hydroxy-L-threonine | cytosol | 2.6.1.52 | WP_055617440.1 | -
4-Hydroxy-L-threonine synthase | H2O + O-Phospho-4-hydroxy-L-threonine => 4-Hydroxy-L-threonine + Phosphate | cytosol | 4.2.3.1 | WP_055614404.1 | -
4-Hydroxy-L-threonine kinase | 4-Hydroxy-L-threonine + ATP => ADP + H+ + O-Phospho-4-hydroxy-L-threonine | cytosol | 2.7.1 | - | -
4-amino-2-methyl-5-phosphomethylpyrimidine synthetase | 5-amino-1-(5-phospho-D-ribosyl)imidazole + H2O => 4-Amino-2-methyl-5-phosphomethylpyrimidine + 2 Formate + 4 H+ | cytosol | - | WP_055610303.1 | -
Phosphomethylpyrimidine kinase | 4-Amino-2-methyl-5-phosphomethylpyrimidine + ATP => 2-Methyl-4-amino-5-hydroxymethylpyrimidine diphosphate + ADP | cytosol | 2.7.4.7 | WP_055614019.1 | -
2-Methyl-4-amino-5-hydroxymethylpyrimidine diphosphatase | 2-Methyl-4-amino-5-hydroxymethylpyrimidine diphosphate + H2O => 4-Amino-2-methyl-5-phosphomethylpyrimidine + H+ + Phosphate | cytosol | - | WP_079053163.1 | -
4-amino-2-methyl-5-phosphomethylpyrimidine synthetase | 5-amino-1-(5-phospho-D-ribosyl)imidazole + H2O + NAD+ => 4-Amino-2-methyl-5-phosphomethylpyrimidine + 2 Formate + 3 H+ + NADH | cytosol | - | WP_055610303.1 | -
Aspartate 1-decarboxylase | L-Aspartate + H+ => Beta-Alanine + CO2 | cytosol | 4.1.1.15 | WP_055612614.1 or WP_055615703.1 | -
Pantothenate synthase | Beta-Alanine + ATP + (R)-Pantoate => AMP + H+ + (R)-Pantothenate + Diphosphate | cytosol | 6.3.2.1 | WP_055613797.1 or WP_055616221.1 | -
Pantothenate kinase | ATP + (R)-Pantothenate => D-4'-Phosphopantothenate + ADP + H+ | cytosol | 2.7.1.33 | coaA or OG437_RS22310 | -
Phosphopantothenate-cysteine ligase | D-4'-Phosphopantothenate + CTP + L-Cysteine => N-((R)-4-Phosphopantothenoyl)-L-cysteine + CMP + H+ + Diphosphate | cytosol | 6.3.2.5 | WP_055611729.1 or WP_055613854.1 or WP_079053231.1 | -
Phosphopantothenoylcysteine decarboxylase | N-((R)-4-Phosphopantothenoyl)-L-cysteine + H+ => CO2 + Pantetheine 4'-phosphate | cytosol | 4.1.1.36 | WP_055611729.1 or WP_055613854.1 or WP_079053231.1 | -
Pantetheine-phosphate adenylyltransferase | ATP + H+ + Pantetheine 4'-phosphate => Dephospho-CoA + Diphosphate | cytosol | 2.7.7.3 | WP_079053409.1 | -
Dephospho-CoA kinase | ATP + Dephospho-CoA => ADP + CoA + H+ | cytosol | 2.7.1.24 | WP_055617523.1 | -
L-aspartate oxidase | L-Aspartate + Fumarate => H+ + Iminoaspartate + Succinate | cytosol | 1.5.99 | WP_055616222.1 | -
Quinolinate synthase | Dihydroxyacetone phosphate + Iminoaspartate => 2 H2O + Phosphate + Quinolinate | cytosol | 2.5.1.72 | nadA | -
Nicotinate-nucleotide diphosphorylase (carboxylating) | 2 H+ + 5-Phospho-alpha-D-ribose 1-diphosphate + Quinolinate => CO2 + Nicotinate D-ribonucleotide + Diphosphate | cytosol | 2.4.2.19 | WP_079053414.1 | -
Biotin synthase | Dethiobiotin + 2 Sulfur <=> Biotin + Hydrogen sulfide | cytosol | 2.8.1.6 | WP_055615895.1 | -
Cobinamide adenyltransferase | ATP + Cobinamide + H+ <=> Adenosyl cobinamide + Inorganic triphosphate | cytosol | 2.5.1.17 | WP_055616201.1 | -
Cob(I)alamin adenosyltransferase | ATP + Cob(I)alamin + H+ <=> Adenosylcobalamin + Inorganic triphosphate | cytosol | 2.5.1.17 | WP_055616201.1 | -
Cobinamide adenyltransferase | ATP + Cobinamide + H2O => Adenosyl cobinamide + Phosphate + Diphosphate | cytosol | - | - | -
Cob(I)alamin adenosyltransferase | ATP + Cob(I)alamin + H2O => Adenosylcobalamin + Phosphate + Diphosphate | cytosol | 2.5.1.17 | - | -
3,4-Dihydroxy-2-butanone-4-phosphate synthase | D-Ribulose 5-phosphate => 3,4-dihydroxy-2-butanone 4-phosphate + Formate + H+ | cytosol | 4.1.99.12 | OG437_RS26405 or WP_055615728.1 | -
Riboflavin synthase | 4-(1-D-Ribitylamino)-5-aminouracil + 3,4-dihydroxy-2-butanone 4-phosphate => 6,7-Dimethyl-8-(1-D-ribityl)lumazine + 2 H2O + Phosphate | cytosol | 2.5.1.78 | WP_055615726.1 and ribH | -
Riboflavin synthase | 2 6,7-Dimethyl-8-(1-D-ribityl)lumazine => 4-(1-D-Ribitylamino)-5-aminouracil + Riboflavin | cytosol | 2.5.1.9 | WP_055615726.1 and ribH | -
Riboflavin kinase | ATP + Riboflavin => ADP + FMN + H+ | cytosol | 2.7.1.26 | OG437_RS11290 or WP_079053425.1 | -
FMN adenylyltransferase | ATP + FMN + H+ => FAD + Diphosphate | cytosol | 2.7.7.2 | WP_079053425.1 | -
FMN reductase | FMN + H+ + NADH => Reduced FMN + NAD+ | cytosol | 1.5.1.42 | ssuE or WP_055610890.1 or WP_055615392.1 or OG437_RS12860 | -
FMN reductase | FMN + H+ + NADPH => Reduced FMN + NADP+ | cytosol | 1.5.1.39 | ssuE or WP_055610890.1 or WP_055615392.1 | -
Erythrose 4-phosphate dehydrogenase | D-Erythrose 4-phosphate + H2O + NAD+ <=> 4-Phospho-D-erythronate + 2 H+ + NADH | cytosol | 1.2.1.72 | gap | -
Erythronate 4-phosphate (4per) dehydrogenase | 4-Phospho-D-erythronate + NAD+ <=> H+ + NADH + 2-Oxo-3-hydroxy-4-phosphobutanoate | cytosol | 1.1.1.290 | - | -
FAD reductase | FAD + H+ + NADH => FADH2 + NAD+ | cytosol | 1.5.1.45 | WP_079053132.1 | -
GDP diphosphokinase | ATP + GDP => AMP + H+ + Guanosine 3',5'-bis(diphosphate) | cytosol | 2.7.6.5 | - | -
Guanosine-3',5'-bis(diphosphate) 3'-diphosphatase | H2O + Guanosine 3',5'-bis(diphosphate) => GDP + Diphosphate | cytosol | 3.1.7.2 | WP_055618341.1 | -
Glutathione hydralase (periplasmic) | Reduced glutathione + H2O => Cys-Gly + L-Glutamate | periplasm | 3.4.19, 3.4.19.13 | WP_055614858.1 | -
GTP cyclohydrolase I | GTP + H2O => 2-Amino-4-hydroxy-6-(erythro-1,2,3-trihydroxypropyl)dihydropteridine triphosphate + Formate + H+ | cytosol | 3.5.4.16 | folE | -
Dihydroneopterin triphosphate pyrophosphatase | 2-Amino-4-hydroxy-6-(erythro-1,2,3-trihydroxypropyl)dihydropteridine triphosphate + H2O => Dihydroneopterin monophosphate + H+ + Diphosphate | cytosol | 3.6.1.67 | WP_055613122.1 or WP_079052812.1 or WP_079052914.1 | -
Dihydroneopterin monophosphate dephosphorylase | Dihydroneopterin monophosphate + H2O => Dihydroneopterin + Phosphate | cytosol | 3.6.1.- | OG437_RS22860 or WP_079052812.1 | -
Dihydroneopterin aldolase reversible | Dihydroneopterin <=> 6-hydroxymethyl dihydropterin + Glycolaldehyde | cytosol | 4.1.2.25 | WP_055610777.1 | -
6-hydroxymethyl-dihydropterin pyrophosphokinase | 6-hydroxymethyl dihydropterin + ATP => 6-hydroxymethyl-dihydropterin pyrophosphate + AMP + H+ | cytosol | 2.7.6.3 | WP_055610776.1 | -
GTP cyclohydrolase II (25drapp) | GTP + 3 H2O => 2,5-Diamino-6-(ribosylamino)-4-(3H)-pyrimidinone 5'-phosphate + Formate + 2 H+ + Diphosphate | cytosol | 3.5.4.25 | OG437_RS26405 or WP_055615728.1 | -
Diaminohydroxyphosphoribosylaminopryrimidine deaminase (25drapp) | 2,5-Diamino-6-(ribosylamino)-4-(3H)-pyrimidinone 5'-phosphate + H+ + H2O => 5-Amino-6-(5'-phosphoribosylamino)uracil + Ammonium | cytosol | 3.5.4.26 | - | -
5-amino-6-(5-phosphoribosylamino)uracil reductase | 5-Amino-6-(5'-phosphoribosylamino)uracil + H+ + NADPH => 5-Amino-6-(5'-phosphoribitylamino)uracil + NADP+ | cytosol | 1.1.1.193 | WP_055617596.1 | -
Pyrimidine phosphatase | 5-Amino-6-(5'-phosphoribitylamino)uracil + H2O => 4-(1-D-Ribitylamino)-5-aminouracil + Phosphate | cytosol | 3.1.3.- | - | -
GTP diphosphokinase | ATP + GTP => AMP + Guanosine 3'-diphosphate 5'-triphosphate + H+ | cytosol | 2.7.6.5 | WP_055614435.1 | -
Guanosine 3'-diphosphate 5'-triphosphate 3'-diphosphatase | Guanosine 3'-diphosphate 5'-triphosphate + H2O => GTP + Diphosphate | cytosol | 3.1.7.2 | WP_055618341.1 | -
Hydroxymethylpyrimidine kinase (ATP) | 4-Amino-5-hydroxymethyl-2-methylpyrimidine + ATP => 4-Amino-2-methyl-5-phosphomethylpyrimidine + ADP + H+ | cytosol | 2.7.1.49 | WP_055614019.1 | -
Isochorismate synthase | Chorismate <=> Isochorismate | cytosol | 5.4.4.2 | - | -
Isochorismatase | H2O + Isochorismate => 2,3-Dihydro-2,3-dihydroxybenzoate + Pyruvate | cytosol | 3.3.2.1 | WP_055616627.1 | -
2,3-dihydro-2,3-dihydroxybenzoate dehydrogenase | 2,3-Dihydro-2,3-dihydroxybenzoate + NAD+ <=> 2,3-Dihydroxybenzoate + H+ + NADH | cytosol | 1.3.1.28 | WP_055611291.1 or WP_055612898.1 | -
2,3-dihydroxybenzoate adenylate synthase | 2,3-Dihydroxybenzoate + ATP + H+ => (2,3-Dihydroxybenzoyl)adenylate + Diphosphate | cytosol | 2.7.7.58 | WP_055612991.1 or WP_055615643.1 or WP_079053574.1 | -
Enterochelin synthase | 3 (2,3-Dihydroxybenzoyl)adenylate + 3 L-seryl-AMP => 6 AMP + Enterochelin + 9 H+ | cytosol | - | OG437_RS19060 | -
Lipoyl(octanoyl) transferase | H+ + Octanoyl-ACP (n-C8:0ACP) => Acyl carrier protein + Octanoate (protein bound) | cytosol | - | lipB | -
Lipoate synthase | [4Fe-4S] iron-sulfur cluster + 2 S-Adenosyl-L-methionine + H+ + NAD+ + Octanoate (protein bound) => [2Fe-2S] iron-sulfur cluster + 2 5'-Deoxyadenosine + 2 Fe2+ + Lipoate (protein bound) + 2 L-Methionine + NADH | cytosol | - | WP_055611119.1 | -
Biotin synthase | [2Fe-2S] iron-sulfur cluster + S-Adenosyl-L-methionine + Dethiobiotin => [2Fe-1S] desulfurated iron-sulfur cluster + Biotin + 5'-Deoxyadenosine + H+ + L-Methionine | cytosol | - | - | -
ISC [2Fe-2S] regeneration | [2Fe-1S] desulfurated iron-sulfur cluster + IscS with bound sulfur + IscU scaffold protein => 4 H+ + IscS sulfur acceptor protein + IscU with bound [2Fe-2S] cluster | cytosol | - | sufU and WP_055617199.1 | -
ISC Cysteine desulfuration | L-Cysteine + IscS sulfur acceptor protein => L-Alanine + IscS with bound sulfur | cytosol | - | WP_055614832.1 or WP_055617199.1 | -
ISC [2Fe-2S] Synthesis II | FADH2 + 2 Fe2+ + 2 IscS with bound sulfur + IscU with bound [2Fe-2S] cluster => FAD + 6 H+ + 2 IscS sulfur acceptor protein + IscU with two bound [2Fe-2S] clusters | cytosol | - | - | -
ISC [4Fe-4S] Reduction | FADH2 + 2 H+ + IscU with two bound [2Fe-2S] clusters => FAD + IscU with bound [4Fe-4S] cluster | cytosol | - | sufU | -
ISC [4Fe-4S] Transfer | 4 H+ + IscU with bound [4Fe-4S] cluster => [4Fe-4S] iron-sulfur cluster + IscU scaffold protein | cytosol | - | sufU and OG437_RS14840 | -
ISC [2Fe-2S] Transfer | 4 H+ + IscU with bound [2Fe-2S] cluster => [2Fe-2S] iron-sulfur cluster + IscU scaffold protein | cytosol | - | sufU and OG437_RS14840 | -
5'-deoxyadenosine nuclosidase | 5'-Deoxyadenosine + H2O => 5'-deoxyribose + Adenine | cytosol | - | - | -
3-methyl-2-oxobutanoate hydroxymethyltransferase | 3-Methyl-2-oxobutanoate + H2O + 5,10-Methylenetetrahydrofolate => 2-Dehydropantoate + 5,6,7,8-Tetrahydrofolate | cytosol | 2.1.2.11 | WP_055611165.1 | -
2-dehydropantoate 2-reductase | 2-Dehydropantoate + H+ + NADPH => NADP+ + (R)-Pantoate | cytosol | 1.1.1.169 | WP_055615061.1 or WP_055616768.1 or WP_055618658.1 | -
NAD diphosphatase | H2O + NAD+ => AMP + 2 H+ + NMN | cytosol | 3.6.1.9 | WP_055614824.1 or WP_079052743.1 | -
Nicotinamide-nucleotide adenylyltransferase | ATP + H+ + NMN => NAD+ + Diphosphate | cytosol | 2.7.7.18 | - | -
NAD kinase | ATP + NAD+ => ADP + H+ + NADP+ | cytosol | 2.7.1.23 | OG437_RS12315 | -
NAD synthase (nh3) | ATP + Deamino-NAD+ + Ammonium => AMP + H+ + NAD+ + Diphosphate | cytosol | 6.3.1.5 | - | -
Nicotinamidase | H2O + Nicotinamide => Nicotinate + Ammonium | cytosol | 3.5.1.19 | OG437_RS19575 or WP_055618240.1 | -
Ribosylnicotinamide kinase | ATP + N Ribosylnicotinamide C11H15N2O5 => ADP + H+ + NMN | cytosol | 2.7.1.22 | WP_055616365.1 | -
(L-seryl)adenylate synthase | ATP + H+ + L-Serine <=> Diphosphate + L-seryl-AMP | cytosol | - | WP_079053277.1 | -
O-succinylbenzoate-CoA synthase | 2-Succinyl-6-hydroxy-2,4-cyclohexadiene-1-carboxylate => H2O + O-Succinylbenzoate | cytosol | 4.2.1.113 | - | -
O-succinylbenzoate-CoA ligase | ATP + CoA + O-Succinylbenzoate => AMP + Diphosphate + O-Succinylbenzoyl-CoA | cytosol | 6.2.1.26 | WP_055617813.1 | -
1,4-dihydroxy-2-napthoyl-CoA synthase | H+ + O-Succinylbenzoyl-CoA => 1,4-dihydroxy-2-napthoyl-CoA + H2O | cytosol | - | - | -
1,4-dihydroxy-2-napthoyl-CoA thioesterase | 1,4-dihydroxy-2-napthoyl-CoA + H2O => CoA + 1,4-Dihydroxy-2-naphthoate + H+ | cytosol | - | - | -

Subsystem: Cofactor and Prosthetic Group Biosynthesis